Organism: Populus trichocarpa
Source: PlantGSEA

Genes (1):
Potri.009G068600

Gene set: KEGG_HYDROXYMETHYLGLUTARYL-COA_LYASE
hydroxymethylglutaryl-CoA lyase
